Organism: Eucalyptus grandis
Source: MapMan bin assignment (PLAZA 5.0)

Substrate-to-CDC48 bridging factor (1):
- LOC104441625 (plant UBX domain-containing protein 10)

MapMan bin: Protein homeostasis > ubiquitin-proteasome system > membrane-associated protein degradation > lipid droplet-associated protein degradation (LDAD)
Identifier: 19.2.4.4
Parent bin: Protein homeostasis > ubiquitin-proteasome system > membrane-associated protein degradation
Child terms with annotated genes: Protein homeostasis > ubiquitin-proteasome system > membrane-associated protein degradation > lipid droplet-associated protein degradation (LDAD) > substrate-to-CDC48 bridging factor (PUX10) (1)
